Aminoacyl-tRNA biosynthesis - Flagellimonas sp. CMM7
KEGG pathway flb00970
Organism: Flagellimonas sp. CMM7 (Prokaryotes > Bacteria > Bacteroidota > Flagellimonas)
Derived from the reference map by orthology, which does not show that the pathway is active here.
Class: Genetic Information Processing > Translation

Reactions
- L-Tyrosine => L-Tyrosyl-tRNA(Tyr). ATP + L-Tyrosine + tRNA(Tyr) <=> AMP + Diphosphate + L-Tyrosyl-tRNA(Tyr) (R02918, EC 6.1.1.1). Catalysed by tyrosyl-tRNA synthetase: tyrS (LV704_10770).
- L-Alanine => L-Alanyl-tRNA. ATP + L-Alanine + tRNA(Ala) <=> AMP + Diphosphate + L-Alanyl-tRNA (R03038, EC 6.1.1.7). Catalysed by alanyl-tRNA synthetase: alaS (LV704_11810).
- L-Arginine => L-Arginyl-tRNA(Arg). ATP + L-Arginine + tRNA(Arg) <=> AMP + Diphosphate + L-Arginyl-tRNA(Arg) (R03646, EC 6.1.1.19). Catalysed by arginyl-tRNA synthetase: argS (LV704_12825).
- L-Asparagine => L-Asparaginyl-tRNA(Asn). ATP + L-Asparagine + tRNA(Asn) <=> AMP + Diphosphate + L-Asparaginyl-tRNA(Asn) (R03648, EC 6.1.1.22). Catalysed by asparaginyl-tRNA synthetase: asnS (LV704_05185).
- L-Cysteine => L-Cysteinyl-tRNA(Cys). ATP + L-Cysteine + tRNA(Cys) <=> AMP + Diphosphate + L-Cysteinyl-tRNA(Cys) (R03650, EC 6.1.1.16). Catalysed by cysteinyl-tRNA synthetase: cysS (LV704_13415).
- L-Glutamine => Glutaminyl-tRNA. ATP + L-Glutamine + tRNA(Gln) <=> AMP + Diphosphate + Glutaminyl-tRNA (R03652, EC 6.1.1.18). Catalysed by glutaminyl-tRNA synthetase: LV704_08785.
- Glycine => Glycyl-tRNA(Gly). ATP + Glycine + tRNA(Gly) <=> AMP + Diphosphate + Glycyl-tRNA(Gly) (R03654, EC 6.1.1.14). Catalysed by glycyl-tRNA synthetase: LV704_10145.
- L-Histidine => L-Histidyl-tRNA(His). ATP + L-Histidine + tRNA(His) <=> AMP + Diphosphate + L-Histidyl-tRNA(His) (R03655, EC 6.1.1.21). Catalysed by histidyl-tRNA synthetase: hisS (LV704_16330).
- L-Isoleucine => L-Isoleucyl-tRNA(Ile). ATP + L-Isoleucine + tRNA(Ile) <=> AMP + Diphosphate + L-Isoleucyl-tRNA(Ile) (R03656, EC 6.1.1.5). Catalysed by isoleucyl-tRNA synthetase: ileS (LV704_09990).
- L-Leucine => L-Leucyl-tRNA. ATP + L-Leucine + tRNA(Leu) <=> AMP + Diphosphate + L-Leucyl-tRNA (R03657, EC 6.1.1.4). Catalysed by leucyl-tRNA synthetase: LV704_10695.
- L-Lysine => L-Lysyl-tRNA. ATP + L-Lysine + tRNA(Lys) <=> AMP + Diphosphate + L-Lysyl-tRNA (R03658, EC 6.1.1.6). Catalysed by lysyl-tRNA synthetase, class II: lysS (LV704_12045).
- L-Methionine => L-Methionyl-tRNA. ATP + L-Methionine + tRNA(Met) <=> AMP + Diphosphate + L-Methionyl-tRNA (R03659, EC 6.1.1.10). Catalysed by methionyl-tRNA synthetase: metG (LV704_06085), metG (LV704_06805).
- L-Methionyl-tRNA + 10-Formyltetrahydrofolate <=> Tetrahydrofolate + N-Formylmethionyl-tRNA (R03940, EC 2.1.2.9). Catalysed by methionyl-tRNA formyltransferase: fmt (LV704_19460).
- L-Phenylalanine => L-Phenylalanyl-tRNA(Phe). ATP + L-Phenylalanine + tRNA(Phe) <=> AMP + Diphosphate + L-Phenylalanyl-tRNA(Phe) (R03660, EC 6.1.1.20). Catalysed by phenylalanyl-tRNA synthetase alpha chain: pheS (LV704_09675); phenylalanyl-tRNA synthetase beta chain: pheT (LV704_16760).
- L-Proline => L-Prolyl-tRNA(Pro). ATP + L-Proline + tRNA(Pro) <=> AMP + Diphosphate + L-Prolyl-tRNA(Pro) (R03661, EC 6.1.1.15). Catalysed by prolyl-tRNA synthetase: proS (LV704_13445).
- L-Serine => L-Seryl-tRNA(Ser). ATP + L-Serine + tRNA(Ser) <=> AMP + Diphosphate + L-Seryl-tRNA(Ser) (R03662, EC 6.1.1.11). Catalysed by seryl-tRNA synthetase: serS (LV704_06640).
- L-Threonine => L-Threonyl-tRNA(Thr). ATP + L-Threonine + tRNA(Thr) <=> AMP + Diphosphate + L-Threonyl-tRNA(Thr) (R03663, EC 6.1.1.3). Catalysed by threonyl-tRNA synthetase: thrS (LV704_01785).
- L-Tryptophan => L-Tryptophanyl-tRNA(Trp). ATP + L-Tryptophan + tRNA(Trp) <=> AMP + Diphosphate + L-Tryptophanyl-tRNA(Trp) (R03664, EC 6.1.1.2). Catalysed by tryptophanyl-tRNA synthetase: trpS (LV704_08265).
- L-Valine => L-Valyl-tRNA(Val). ATP + L-Valine + tRNA(Val) <=> AMP + Diphosphate + L-Valyl-tRNA(Val) (R03665, EC 6.1.1.9). Catalysed by valyl-tRNA synthetase: LV704_03370.
- L-Aspartate => L-Aspartyl-tRNA(Asp). tRNA(Asp) + L-Aspartate + ATP <=> L-Aspartyl-tRNA(Asp) + Diphosphate + AMP (R05577, EC 6.1.1.12). Catalysed by aspartyl-tRNA synthetase: aspS (LV704_07505).
- L-Glutamate => L-Glutamyl-tRNA(Glu). tRNA(Glu) + L-Glutamate + ATP <=> L-Glutamyl-tRNA(Glu) + Diphosphate + AMP (R05578, EC 6.1.1.17). Catalysed by glutamyl-tRNA synthetase: gltX (LV704_08760).
- L-Serine => L-Seryl-tRNA(Sec). ATP + L-Serine + tRNA(Sec) <=> AMP + Diphosphate + L-Seryl-tRNA(Sec) (R08218, EC 6.1.1.11). Catalysed by seryl-tRNA synthetase: serS.

Other genes on the map
- LV704_01770: tRNA-Ala [K14218]
- LV704_09470: tRNA-Ala [K14218]
- LV704_12145: tRNA-Ala [K14218]
- LV704_00775: tRNA-Arg [K14219]
- LV704_04045: tRNA-Arg [K14219]
- LV704_07125: tRNA-Arg [K14219]
- LV704_14165: tRNA-Arg [K14219]
- LV704_07325: tRNA-Asn [K14220]
- LV704_05960: tRNA-Asp [K14221]
- LV704_08825: tRNA-Cys [K14222]
- LV704_05050: tRNA-Gln [K14223]
- LV704_13450: tRNA-Glu [K14224]
- LV704_13455: tRNA-Glu [K14224]
- LV704_03075: tRNA-Gly [K14225]
- LV704_04710: tRNA-Gly [K14225]
- LV704_19325: tRNA-His [K14226]
- LV704_01775: tRNA-Ile [K14227]
- LV704_12140: tRNA-Ile [K14227]
- LV704_02660: tRNA-Leu [K14228]
- LV704_04715: tRNA-Leu [K14228]
- LV704_05665: tRNA-Leu [K14228]
- LV704_06600: tRNA-Leu [K14228]
- LV704_01910: tRNA-Lys [K14229]
- LV704_08990: tRNA-Ile [K14230]
- LV704_11740: tRNA-Met [K14230]
- LV704_19485: tRNA-Met [K14230]
- LV704_11285: tRNA-Phe [K14231]
- LV704_01150: tRNA-Pro [K14232]
- LV704_15260: tRNA-Pro [K14232]
- LV704_01155: tRNA-Ser [K14233]
- LV704_05225: tRNA-Ser [K14233]
- LV704_16950: tRNA-Ser [K14233]
- LV704_03070: tRNA-Thr [K14234]
- LV704_03085: tRNA-Thr [K14234]
- LV704_03060: tRNA-Trp [K14235]
- LV704_03080: tRNA-Tyr [K14236]
- LV704_12205: tRNA-Val [K14237]
- LV704_12235: tRNA-Val [K14237]
